# RNA processing > RNA modification > adenosine deamination > TAD2-TAD3 tRNA adenosine deaminase complex

Organism: Daucus carota
Source: MapMan bin assignment (PLAZA 5.0)

RNA processing > RNA modification > adenosine deamination > TAD2-TAD3 tRNA adenosine deaminase complex > component TAD2 (1):
DCAR_018031

RNA processing > RNA modification > adenosine deamination > TAD2-TAD3 tRNA adenosine deaminase complex > component TAD3 (3):
DCAR_027509 DCAR_010113 DCAR_001180

Identifier: 16.5.1.2
Parent bin: RNA processing > RNA modification > adenosine deamination
Child terms with annotated genes: RNA processing > RNA modification > adenosine deamination > TAD2-TAD3 tRNA adenosine deaminase complex > component TAD2 (1); RNA processing > RNA modification > adenosine deamination > TAD2-TAD3 tRNA adenosine deaminase complex > component TAD3 (3)
